L-phenylalanine degradation in Trametes coccinea BRFM310

Class: Amino-acid degradation. Proteins placed by automatic annotation (unreviewed entries).

Other members. Genes: PYCCODRAFT_1442642 (A0A1Y2IZ93)
